EMBL GEMs Chroococcidiopsis thermalis PCC 7203: Transport, Outer Membrane
Organism: Chroococcidiopsis thermalis PCC 7203
13 reactions and 4 genes.
The model file names no subsystems; reactions are grouped by the subsystem or pathway that their identifiers have in BiGG, VMH, KEGG or MetaCyc, so a group may be only a fragment of its pathway.

1. 3-methylbutanoic acid transport via diffusion (extracellular to periplasm) (3MBtex)
   3-Methylbutanoic acid [extracellular space] ⇌ 3-Methylbutanoic acid [periplasm]
   Genes: WP_015152520.1 or WP_015156130.1

2. 3OXOADPt LPAREN ex RPAREN (3OXOADPt_ex)
   3-Oxoadipate [extracellular space] ⇌ 3-Oxoadipate [periplasm]

3. 4-Hydroxybenzoate transport (extracellular) (4HBZtex)
   4-Hydroxybenzoate [extracellular space] ⇌ 4-Hydroxybenzoate [periplasm]
   Genes: WP_015152520.1 or WP_015156130.1

4. Fatty acid (dodecanoate) transport via facilitated irreversible diffusion (extracellular to periplasm) (DDCAtexi)
   Dodecanoate (n-C12:0) [extracellular space] → Dodecanoate (n-C12:0) [periplasm]
   Genes: WP_015157030.1

5. Guanine transport via diffusion (extracellular to periplasm) (GUAtex)
   Guanine [extracellular space] ⇌ Guanine [periplasm]
   Genes: WP_015152520.1 or WP_015156130.1

6. Bicarbonate transport via diffusion (extracellular to periplasm) (HCO3tex)
   Bicarbonate [extracellular space] ⇌ Bicarbonate [periplasm]

7. Hexadecanoate transport via facilitated irreversible diffusion (extracellular to periplasm) (HDCAtexi)
   Hexadecanoate (n-C16:0) [extracellular space] → Hexadecanoate (n-C16:0) [periplasm]
   Genes: WP_015157030.1

8. 4-hydroxyphenylacetate transport via diffusion (extracellular to periplasm) (HPAtex)
   4-Hydroxyphenylacetate [extracellular space] ⇌ 4-Hydroxyphenylacetate [periplasm]
   Genes: WP_015157296.1

9. KDO(2)-lipid IV A transport via vector (periplasm to extracellular) (K2L4Atex)
   KDO(2)-lipid IV(A) [periplasm] → KDO(2)-lipid IV(A) [extracellular space]

10. Oxalate:Formate antiporter (extracellular to periplasm) (OXFOtex)
   Oxalate [extracellular space] ⇌ Oxalate [periplasm]
   Genes: WP_015152520.1 or WP_015156130.1

11. Salmochelin S4 Fe III transport via ton system extracellular (SALCHS4FEtonex)
   H+ [periplasm] + Salmochelin-S4-Fe-III [extracellular space] → H+ [cytosol] + Salmochelin-S4-Fe-III [periplasm]

12. Toluene  outer membrane porin transport (TOLtex)
   Toluene [extracellular space] ⇌ Toluene [periplasm]
   Genes: WP_015152520.1 or WP_015156130.1

13. Tetradecenoate transport via facilitated irreversible diffusion (extracellular to periplasm) (TTDCEAtexi)
   Tetradecenoate (n-C14:1) [extracellular space] → Tetradecenoate (n-C14:1) [periplasm]
   Genes: WP_015157030.1

Genes: WP_015152520.1, WP_015156130.1, WP_015157030.1, WP_015157296.1